One subsystem of EMBL GEMs Nocardiopsis ganjiahuensis DSM 45031, a genome-scale metabolic model of Nocardiopsis ganjiahuensis DSM 45031: 4 reactions and 1 gene.
The model file names no subsystems; reactions are grouped by the subsystem or pathway that their identifiers have in BiGG, VMH, KEGG or MetaCyc, so a group may be only a fragment of its pathway.

- Farnesyl diphosphate + 7 Isopentenyl diphosphate → 7 Diphosphate + (E,E,E,E,E,E,E,Z,Z) Decaprenyl diphosphate in the cytosol. DCPDPS, no gene assigned.
- Isopentenyl diphosphate + (E,E,E,E,E,E,E,Z,Z) Decaprenyl diphosphate → Diphosphate + Undecaprenyl diphosphate in the cytosol. UDPDPS2, encoded by WP_017587465.1.
- Farnesyl diphosphate + 7 Isopentenyl diphosphate → 7 Diphosphate + All trans Decaprenyl diphosphate in the cytosol. Decaprenyl synthase (EC 2.5.1.91), no gene assigned.
- Isopentenyl diphosphate + All trans Decaprenyl diphosphate → Diphosphate + Undecaprenyl diphosphate in the cytosol. Undecaprenyl-diphosphate synthase, encoded by WP_017587465.1.

Subsystem: Polyprenyl Metabolism